MapMan bin: Cellular respiration > tricarboxylic acid cycle > succinate dehydrogenase complex > components
Species: Miscanthus sinensis
Database: MapMan bin assignment (PLAZA 5.0)
Identifier: 2.3.6.1
Parent bin: Cellular respiration > tricarboxylic acid cycle > succinate dehydrogenase complex
Child terms with annotated genes: Cellular respiration > tricarboxylic acid cycle > succinate dehydrogenase complex > components > flavoprotein component SDH1 (3); Cellular respiration > tricarboxylic acid cycle > succinate dehydrogenase complex > components > iron-sulphur component SDH2 (2); Cellular respiration > tricarboxylic acid cycle > succinate dehydrogenase complex > components > membrane-anchor component SDH3 (4); Cellular respiration > tricarboxylic acid cycle > succinate dehydrogenase complex > components > membrane-anchor component SDH4 (3); Cellular respiration > tricarboxylic acid cycle > succinate dehydrogenase complex > components > component SDH5 (3); Cellular respiration > tricarboxylic acid cycle > succinate dehydrogenase complex > components > component SDH6 (2); Cellular respiration > tricarboxylic acid cycle > succinate dehydrogenase complex > components > component SDH7 (2); Cellular respiration > tricarboxylic acid cycle > succinate dehydrogenase complex > components > component SDH8 (4)

Cellular respiration > tricarboxylic acid cycle > succinate dehydrogenase complex > components > flavoprotein component SDH1 (3):
Misin04G042600, Misin04G042700, Misin02G049800

Cellular respiration > tricarboxylic acid cycle > succinate dehydrogenase complex > components > iron-sulphur component SDH2 (2):
Misin07G188600 Misin13G016100

Cellular respiration > tricarboxylic acid cycle > succinate dehydrogenase complex > components > membrane-anchor component SDH3 (4):
- Misin01G193200
- Misin11G013100
- Misin12G014300
- Misin02G184000

Cellular respiration > tricarboxylic acid cycle > succinate dehydrogenase complex > components > membrane-anchor component SDH4 (3):
- Misin17G120200
- Misin06G409600
- Misin16G120800

Cellular respiration > tricarboxylic acid cycle > succinate dehydrogenase complex > components > component SDH5 (3):
Misin02G110200, Misin06G307900, Misin01G121500

Cellular respiration > tricarboxylic acid cycle > succinate dehydrogenase complex > components > component SDH6 (2):
- Misin07G214300
- Misin13G008400

Cellular respiration > tricarboxylic acid cycle > succinate dehydrogenase complex > components > component SDH7 (2):
- Misin03G159000
- MisinT356400

Cellular respiration > tricarboxylic acid cycle > succinate dehydrogenase complex > components > component SDH8 (4):
- Misin18G005800
- Misin18G031600
- Misin19G017300
- Misin19G030100
